Organism: Paradevosia shaoguanensis J5-3, genome GCF_016801025.1 (Alphaproteobacteria); 7 of 8 orthologous groups of one pathway present.

- Zwf, Glucose-6-phosphate dehydrogenase (COG0364; EC 1.1.1.49): JNE37_RS07175 (WP_035029486.1, 494 aa)
- Pgl, 6-phosphogluconolactonase (COG0363; EC 3.1.1.31): JNE37_RS00640 (WP_203066285.1, 232 aa), JNE37_RS07180 (WP_035029489.1, 231 aa), JNE37_RS14685 (WP_203063500.1, 248 aa)
- Gnd, 6-phosphogluconate dehydrogenase (COG0362; EC 1.1.1.44): JNE37_RS16770 (WP_203063938.1, 470 aa)
- Rpe, Ribulose-5-phosphate 3-epimerase (COG0036; EC 5.1.3.1): JNE37_RS01135 (WP_203065053.1, 223 aa), JNE37_RS16690 (WP_246513337.1, 226 aa)
- RpiA, Ribose 5-phosphate isomerase A (COG0120; EC 5.3.1.6): JNE37_RS01370 (WP_203065076.1, 230 aa)
- TktA, Transketolase (COG0021; EC 2.2.1.1): JNE37_RS12055 (WP_203062965.1, 657 aa)
- TalB, Transaldolase (COG0176; EC 2.2.1.2): JNE37_RS02695 (WP_035090460.1, 217 aa)
Not found in this genome: RpiB (COG0698)

Pathway or system: Pentose phosphate pathway.
